# Novobiocin biosynthesis - Corynebacterium halotolerans
KEGG pathway chn00401
Organism: Corynebacterium halotolerans (Prokaryotes > Bacteria > Actinomycetota > Corynebacterium)
Projected from a reference pathway through KEGG orthologs, so not all of it need apply to this organism.
Class: Metabolism > Biosynthesis of other secondary metabolites

[Reactions]
- L-Tyrosine <=> 3-(4-Hydroxyphenyl)pyruvate. L-Tyrosine + 2-Oxoglutarate <=> 3-(4-Hydroxyphenyl)pyruvate + L-Glutamate (R00734, EC 2.6.1.9). Catalysed by histidinol-phosphate aminotransferase: A605_01385, A605_09200.
- Prephenate => 3-(4-Hydroxyphenyl)pyruvate. Prephenate + NAD+ <=> 3-(4-Hydroxyphenyl)pyruvate + CO2 + NADH + H+ (R01728, EC 1.3.1.12). Catalysed by prephenate dehydrogenase: A605_01400.
